Fatty acid biosynthesis in Tuwongella immobilis

Class: Lipid metabolism. Proteins placed by automatic annotation (unreviewed entries).

Member: beta-ketoacyl-[acyl-carrier-protein] synthase III (EC 2.3.1.180). Genes: fabH (GMBLW1_32910, A0A6C2YHC5), fabH (GMBLW1_39460, A0A6C2YV52)
  malonyl-[ACP] + acetyl-CoA + H(+) = 3-oxobutanoyl-[ACP] + CO2 + CoA [RHEA:12080]
Member: beta-ketoacyl-[acyl-carrier-protein] synthase I (EC 2.3.1.41); beta-ketoacyl-[acyl-carrier-protein] synthase II (EC 2.3.1.179). Genes: GMBLW1_33650 (A0A6C2YHR5), GMBLW1_24940 (A0A6C2YJ88), GMBLW1_48940 (A0A6C2YTE0)
  a fatty acyl-[ACP] + malonyl-[ACP] + H(+) = a 3-oxoacyl-[ACP] + holo-[ACP] + CO2 [RHEA:22836]
  (9Z)-hexadecenoyl-[ACP] + malonyl-[ACP] + H(+) = 3-oxo-(11Z)-octadecenoyl-[ACP] + holo-[ACP] + CO2 [RHEA:55040]
Other members. Genes: GMBLW1_07570 (A0A6C2YQ05), acpP (GMBLW1_48930, A0A6C2YRL3), GMBLW1_42450 (A0A6C2YT85)
